Organism: Actinokineospora UTMC 2448, genome GCF_024760565.1 (Actinomycetota); 8 of 12 orthologous groups of one pathway present.

- ribA, GTP cyclohydrolase II (COG0807; EC 3.5.4.25): Actkin_RS19590 (WP_189210975.1, 419 aa)
  GTP + 4 H2O = 2,5-diamino-6-hydroxy-4-(5-phosphoribosylamino)-pyrimidine + formate + 2 phosphate + 3 H(+)
- ArfB, 2-amino-5-formylamino-6-ribosylaminopyrimidin-4-one 5'-monophosphate deformylase (COG1402; EC 3.5.1.102): Actkin_RS10465 (WP_258906879.1, 243 aa), Actkin_RS25195 (WP_258907989.1, 233 aa)
  2-amino-5-formylamino-6-(5-phospho-D-ribosylamino)pyrimidin-4(3H)-one + H2O = 2,5-diamino-6-(1-D-ribosylamino)pyrimidin-4(3H)-one 5'-phosphate + formate + H(+)
- RibD1, Diaminohydroxyphosphoribosylaminopyrimidine deaminase (COG0117; EC 3.5.4.26): Actkin_RS19600 (WP_258907959.1, 332 aa)
  2,5-diamino-6-hydroxy-4-(5-phosphoribosylamino)-pyrimidine + H2O + H(+) = 5-amino-6-(5-phospho-D-ribosylamino)uracil + NH4(+)
- RibD2, 5-amino-6-(5-phosphoribosylamino)uracil reductase (COG1985; EC 1.1.1.193): Actkin_RS08785 (WP_258906635.1, 238 aa), Actkin_RS19600 (WP_258907959.1, 332 aa)
  5-amino-6-(5-phospho-D-ribitylamino)uracil + NADP(+) = 5-amino-6-(5-phospho-D-ribosylamino)uracil + NADPH + H(+)
- RibB, 3,4-dihydroxy-2-butanone 4-phosphate synthase (COG0108; EC 4.1.99.12): Actkin_RS19590 (WP_189210975.1, 419 aa)
  D-ribulose 5-phosphate = (2S)-2-hydroxy-3-oxobutyl phosphate + formate + H(+)
- RibE, 6,7-dimethyl-8-ribityllumazine synthase (COG0054; EC 2.5.1.78): Actkin_RS19585 (WP_189210974.1, 165 aa)
  (2S)-2-hydroxy-3-oxobutyl phosphate + 5-amino-6-(D-ribitylamino)uracil = 6,7-dimethyl-8-(1-D-ribityl)lumazine + phosphate + 2 H2O + H(+)
- RibC, Riboflavin synthase (COG0307; EC 2.5.1.9): Actkin_RS19595 (WP_258903718.1, 207 aa)
  2 6,7-dimethyl-8-(1-D-ribityl)lumazine + H(+) = 5-amino-6-(D-ribitylamino)uracil + riboflavin
- RibF1, FAD synthase (COG0196; EC 2.7.7.2): Actkin_RS23975 (WP_189211651.1, 309 aa)
  FMN + ATP + H(+) = FAD + diphosphate
Not found in this genome: gch3 (COG2429), RibCA (COG1731), RifK (COG1339), RibL (COG0615)

Pathway or system: Riboflavin/FAD biosynthesis.
